AMP biosynthesis via salvage pathway in Desulfoplanes formicivorans

Class: Purine metabolism. Proteins placed by automatic annotation (unreviewed entries).

Sub-pathway: AMP from ADP
Step 1 of 1: adenylate kinase (EC 2.7.4.3). Genes: adk (DPF_2165, A0A194AL85)
  AMP + ATP = 2 ADP [RHEA:12973]
